Leucodelphinidin biosynthesis

Organism: Ananas comosus
Source: Plant Reactome R-ACO-1119322; GO: obsolete leucoanthocyanidin biosynthetic process (GO:0051557)

Inferred computationally, by protein orthology, from the curated rice pathway; names of forms and residue numbers follow that pathway's proteins.

Parent pathway: Secondary metabolism

Steps:

Step 1. dihydrokaempferol + NADPH + H+ + O2 -> dihydroquercetin + NADP+ + H2O
dihydrokaempferol + NADPH + H+ + O2 => dihydroquercetin + NADP+ + H2O
Location: cytosol
Enzyme or catalyst: Homologues of flavonoid-3-hydroxylase (LOC_OS10G16974.1), flavonoid 3'-monooxygenase activity (EC 1.14.14.82)
Where:
  dihydroquercetin = (+)-taxifolin
  Homologues of flavonoid-3-hydroxylase (LOC_OS10G16974.1) = any of Aco003857.1.path1, Aco003885.1.path1

Genes (2): Aco003857.1.path1, Aco003885.1.path1